Pathway: Sphingolipid metabolism - Roseburia hominis
KEGG pathway rho00600
Organism: Roseburia hominis (Prokaryotes > Bacteria > Clostridia > Roseburia)
Projected from a reference pathway through KEGG orthologs, so not all of it need apply to this organism.
Class: Metabolism > Lipid metabolism

Reactions:
* Digalactosylceramide => Galactosylceramide. Digalactosylceramide + H2O <=> Galactosylceramide + D-Galactose (R04019, EC 3.2.1.22). Catalysed by alpha-galactosidase: RHOM_11480, RHOM_06425, RHOM_06015.
* Lactosylceramide => Glucosylceramide. Lactosylceramide + H2O <=> Glucosylceramide + D-Galactose (R03355, EC 3.2.1.23). Catalysed by beta-galactosidase: RHOM_06410, RHOM_10625, RHOM_10950, RHOM_10670, RHOM_11405.
* alpha-D-Galactosyl-(1->4)-beta-D-galactosyl-(1->4)-beta-D-glucosyl-(1<->1)-ceramide => Lactosylceramide. alpha-D-Galactosyl-(1->4)-beta-D-galactosyl-(1->4)-beta-D-glucosyl-(1<->1)-ceramide + H2O <=> D-Galactose + Lactosylceramide (R03618, EC 3.2.1.22). Catalysed by alpha-galactosidase: RHOM_11480, RHOM_06425, RHOM_06015.
